Organism: Mus musculus (translated from human by orthology)
Modification: phosphorylation
Evidence: text mining, prediction, high-throughput screens or automatic expansion of pathway diagrams; not curated as such by hand; the effect may be indirect

Proteins and sites reported downstream:
- Prkaa1: Thr183 [RLIMS-P; PMID 15644453]

Upstream protein: Cab39
Protein name: Calcium-binding protein 39